Glycolysis in Algibacter pectinivorans

Class: Carbohydrate degradation. Proteins placed by automatic annotation (unreviewed entries).

Sub-pathway: D-glyceraldehyde 3-phosphate and glycerone phosphate from D-glucose
Step 2 of 4: glucose-6-phosphate isomerase (EC 5.3.1.9). Genes: pgi (SAMN04487987_10256, A0A1I1NEY1)
  alpha-D-glucose 6-phosphate = beta-D-fructose 6-phosphate [RHEA:11816]
Step 3 of 4: 6-phosphofructokinase (EC 2.7.1.11). Genes: pfkA (SAMN04487987_103236, A0A1I1P7E1)
  beta-D-fructose 6-phosphate + ATP = beta-D-fructose 1,6-bisphosphate + ADP + H(+) [RHEA:16109]
Step 4 of 4: fructose-bisphosphate aldolase (EC 4.1.2.13). Genes: SAMN04487987_10566 (A0A1I1Q033)
  beta-D-fructose 1,6-bisphosphate = D-glyceraldehyde 3-phosphate + dihydroxyacetone phosphate [RHEA:14729]

Sub-pathway: D-glyceraldehyde 3-phosphate from glycerone phosphate
Step 1 of 1: triose-phosphate isomerase (EC 5.3.1.1). Genes: tpiA (SAMN04487987_10953, A0A1I1R9Z9)
  D-glyceraldehyde 3-phosphate = dihydroxyacetone phosphate [RHEA:18585]

Sub-pathway: pyruvate from D-glyceraldehyde 3-phosphate
Step 2 of 5: phosphoglycerate kinase (EC 2.7.2.3). Genes: pgk (SAMN04487987_102255, A0A1I1NFG6)
  (2R)-3-phosphoglycerate + ATP = (2R)-3-phospho-glyceroyl phosphate + ADP [RHEA:14801]
Step 3 of 5: phosphoglycerate mutase (2,3-diphosphoglycerate-dependent) (EC 5.4.2.11); phosphoglycerate mutase (2,3-diphosphoglycerate-independent) (EC 5.4.2.12). Genes: gpmI (SAMN04487987_105101, A0A1I1Q1A9)
  (2R)-2-phosphoglycerate = (2R)-3-phosphoglycerate [RHEA:15901]
Step 4 of 5: phosphopyruvate hydratase (EC 4.2.1.11). Genes: eno (SAMN04487987_101103, A0A1I1M912)
  (2R)-2-phosphoglycerate = phosphoenolpyruvate + H2O [RHEA:10164]
Step 5 of 5: pyruvate kinase (EC 2.7.1.40). Genes: SAMN04487987_102371 (A0A1I1NR82)
  pyruvate + ATP = phosphoenolpyruvate + ADP + H(+) [RHEA:18157]
